MapMan bin: Coenzyme metabolism > FMN/FAD biosynthesis
Species: Ananas comosus
Database: MapMan bin assignment (PLAZA 5.0)
Identifier: 7.10
Parent bin: Coenzyme metabolism
Child terms with annotated genes: Coenzyme metabolism > FMN/FAD biosynthesis > ribitol kinase (1); Coenzyme metabolism > FMN/FAD biosynthesis > FMN hydrolase (1); Coenzyme metabolism > FMN/FAD biosynthesis > FAD synthetase (RibF) (1); Coenzyme metabolism > FMN/FAD biosynthesis > FAD pyrophosphatase (2); Coenzyme metabolism > FMN/FAD biosynthesis > bifunctional GTP cyclohydrolase II (RibA) and DHBP synthase (RibB) (2); Coenzyme metabolism > FMN/FAD biosynthesis > pyrimidine deaminase (PyrD) (1); Coenzyme metabolism > FMN/FAD biosynthesis > pyrimidine reductase (PyrR) (1); Coenzyme metabolism > FMN/FAD biosynthesis > pyrimidine phosphatase (PyrP) (1); Coenzyme metabolism > FMN/FAD biosynthesis > lumazine synthase (RibE) (2); Coenzyme metabolism > FMN/FAD biosynthesis > riboflavin synthase (RibC) (1); Coenzyme metabolism > FMN/FAD biosynthesis > riboflavin kinase (2)

Coenzyme metabolism > FMN/FAD biosynthesis > ribitol kinase (1):
- Aco008252

Coenzyme metabolism > FMN/FAD biosynthesis > FMN hydrolase (1):
LOC109723613

Coenzyme metabolism > FMN/FAD biosynthesis > FAD synthetase (RibF) (1):
- Aco019822

Coenzyme metabolism > FMN/FAD biosynthesis > FAD pyrophosphatase (2):
- Aco018379
- LOC109703663 (nudix hydrolase 23, chloroplastic-like)

Coenzyme metabolism > FMN/FAD biosynthesis > bifunctional GTP cyclohydrolase II (RibA) and DHBP synthase (RibB) (2):
LOC109725833, LOC109704280

Coenzyme metabolism > FMN/FAD biosynthesis > pyrimidine deaminase (PyrD) (1):
- LOC109713440 (riboflavin biosynthesis protein PYRD, chloroplastic)

Coenzyme metabolism > FMN/FAD biosynthesis > pyrimidine reductase (PyrR) (1):
- Aco013504

Coenzyme metabolism > FMN/FAD biosynthesis > pyrimidine phosphatase (PyrP) (1):
- LOC109703607 (sugar phosphatase YfbT)

Coenzyme metabolism > FMN/FAD biosynthesis > lumazine synthase (RibE) (2):
- Aco029127
- LOC109726121 (6,7-dimethyl-8-ribityllumazine synthase, chloroplastic)

Coenzyme metabolism > FMN/FAD biosynthesis > riboflavin synthase (RibC) (1):
- LOC109719083 (riboflavin synthase)

Coenzyme metabolism > FMN/FAD biosynthesis > riboflavin kinase (2):
LOC109714277, LOC109716904
